Pathway: Cationic antimicrobial peptide (CAMP) resistance - Shewanella halifaxensis
KEGG pathway shl01503
Organism: Shewanella halifaxensis (Prokaryotes > Bacteria > other Gammaproteobacteria > Shewanella)
Derived from the reference map by orthology, which does not show that the pathway is active here.
Class: Human Diseases > Drug resistance: antimicrobial

Interactions and regulation (reference wiring, genes placed by orthology)
Key: -> activation, -| inhibition, => induced expression, =| repressed expression, --- binding, -+- dissociation, ..> indirect effect, -/- lost interaction, ... state change.
C18G peptide -> Shal_2532 [phoQ]/Shal_3026 [phoQ]
Shal_2532 [phoQ]/Shal_3026 [phoQ] -> Shal_2531 [phoP]/Shal_3025 [phoP]
Shal_2758 [sapA] --- Shal_2759 [sapB]
Shal_0337 [cpxA] -> Shal_0338 [cpxR]/Shal_2220 [cpxR]
Shal_0338 [cpxR]/Shal_2220 [cpxR] => Shal_3637 [amiABC]; Shal_0491 [dsbA]/Shal_3980 [dsbA]/Shal_2571 [dsbA]; Shal_3195 [PPIA]/Shal_2354 [PPIA]
Shal_2761 [sapD] --- Shal_2759 [sapB]
Shal_2762 [sapF] --- Shal_2760 [sapC]
Shal_0197 [acrA] group (Shal_0197 [acrA], Shal_2166 [acrA], Shal_1194 [acrA], Shal_2319 [acrA], Shal_3932 [acrA], Shal_1199 [acrA], Shal_2888 [acrA], Shal_2495 [acrA]) --- Shal_0198 [acrB] group (Shal_0198 [acrB], Shal_2318 [acrB], Shal_3933 [acrB], Shal_2167 [acrB], Shal_2889 [acrB], Shal_1195 [acrB])
the complex of Shal_0197 [acrA] group + Shal_0198 [acrB] group --- Shal_3657 [tolC]
Shal_2969 [lpxA] -> KDO2-lipid A

Genes
Shal_2532: histidine kinase [K07637; EC 2.7.13.3]
Shal_3026: histidine kinase [K07637; EC 2.7.13.3]
Shal_2531: two component transcriptional regulator, winged helix family [K07660]
Shal_3025: two component transcriptional regulator, winged helix family [K07660]
Shal_2864: sulfatase [K03760; EC 2.7.8.43]
Shal_1956: sulfatase [K03760; EC 2.7.8.43]
Shal_2758: extracellular solute-binding protein family 5 [K19226]
Shal_2759: binding-protein-dependent transport systems inner membrane component [K19227]
Shal_2760: binding-protein-dependent transport systems inner membrane component [K19228]
Shal_2761: oligopeptide/dipeptide ABC transporter, ATPase subunit [K19229]
Shal_2762: ABC transporter related [K19230]
Shal_0337: histidine kinase [K07640; EC 2.7.13.3]
Shal_0338: two component transcriptional regulator, winged helix family [K07662]
Shal_2220: two component transcriptional regulator, winged helix family [K07662]
Shal_3637: N-acetylmuramoyl-L-alanine amidase [K01448; EC 3.5.1.28]
Shal_0491: DSBA oxidoreductase [K03673; EC 1.8.4.15]
Shal_3980: DSBA oxidoreductase [K03673; EC 1.8.4.15]
Shal_2571: DSBA oxidoreductase [K03673; EC 1.8.4.15]
Shal_3195: peptidyl-prolyl cis-trans isomerase cyclophilin type [K03767; EC 5.2.1.8]
Shal_2354: peptidyl-prolyl cis-trans isomerase cyclophilin type [K03767; EC 5.2.1.8]
Shal_0197: efflux transporter, RND family, MFP subunit [K03585]
Shal_2166: efflux transporter, RND family, MFP subunit [K03585]
Shal_1194: efflux transporter, RND family, MFP subunit [K03585]
Shal_2319: efflux transporter, RND family, MFP subunit [K03585]
Shal_3932: efflux transporter, RND family, MFP subunit [K03585]
Shal_1199: efflux transporter, RND family, MFP subunit [K03585]
Shal_2888: efflux transporter, RND family, MFP subunit [K03585]
Shal_2495: efflux transporter, RND family, MFP subunit [K03585]
Shal_0198: transporter, hydrophobe/amphiphile efflux-1 (HAE1) family [K18138]
Shal_2318: acriflavin resistance protein [K18138]
Shal_3933: acriflavin resistance protein [K18138]
Shal_2167: transporter, hydrophobe/amphiphile efflux-1 (HAE1) family [K18138]
Shal_2889: acriflavin resistance protein [K18138]
Shal_1195: transporter, hydrophobe/amphiphile efflux-1 (HAE1) family [K18138]
Shal_3657: type I secretion outer membrane protein, TolC family [K12340]
Shal_2969: acyl-(acyl-carrier-protein)--UDP-N-acetylglucosamine O-acyltransferase [K00677; EC 2.3.1.129]
